Organism: Rhizobium favelukesii. Proteins placed by automatic annotation (unreviewed entries).

Other members. Genes: LPU83_pLPU83d_1242 (W6RNE8), LPU83_pLPU83d_1244 (W6RPC1), LPU83_pLPU83d_1245 (W6RR31)

Pathway: alginate biosynthesis (glycan biosynthesis) in Rhizobium favelukesii.
